# Protein biosynthesis > translation initiation > Pre-Initiation Complex (PIC) module > eIF3 mRNA-to-PIC binding complex > component eIF3m

Organism: Allium sativum
Source: MapMan bin assignment (PLAZA 5.0)

Genes assigned to this bin (1):
- Asa3G04766

Identifier: 17.4.1.3.13
Parent bin: Protein biosynthesis > translation initiation > Pre-Initiation Complex (PIC) module > eIF3 mRNA-to-PIC binding complex
